Mbtps1
Organism: Rattus norvegicus (translated from human by orthology)
Modification: cleavage
Protein name: Membrane-bound transcription factor site-1 protease

Substrates and sites (the sources may list a subunit or partner of the modifying enzyme):
1. Bdnf: Thr57 [HPRD; PMID 11152678, 9990022]